A KEGG organism pathway
Organism: Acidovorax sp. JS42 (Prokaryotes > Bacteria > Betaproteobacteria > Acidovorax)
Derived from the reference map by orthology, which does not show that the pathway is active here.

Reaction sequence 1:
(1) alpha-D-Glucose => alpha-D-Glucose 6-phosphate. ATP + alpha-D-Glucose <=> ADP + alpha-D-Glucose 6-phosphate (R01786, EC 2.7.1.2). Catalysed by glucokinase: Ajs_0500.
(2) alpha-D-Glucose 6-phosphate <=> D-Fructose 6-phosphate (R13199, EC 5.3.1.9). Catalysed by glucose-6-phosphate isomerase: Ajs_0697.
(3) D-Fructose 6-phosphate => D-Fructose 1,6-bisphosphate. ATP + D-Fructose 6-phosphate <=> ADP + D-Fructose 1,6-bisphosphate (R00756, EC 2.7.1.11). Catalysed by ATP-dependent phosphofructokinase / diphosphate-dependent phosphofructokinase: Ajs_3260.
(4) D-Fructose 1,6-bisphosphate <=> Glycerone phosphate + D-Glyceraldehyde 3-phosphate (R01068, EC 4.1.2.13). Catalysed by fructose-bisphosphate aldolase, class II: Ajs_3955.
(5) Glycerone phosphate <=> D-Glyceraldehyde 3-phosphate. D-Glyceraldehyde 3-phosphate <=> Glycerone phosphate (R01015, EC 5.3.1.1). Catalysed by triosephosphate isomerase (TIM): Ajs_0955.
(6) D-Glyceraldehyde 3-phosphate <=> 3-Phospho-D-glyceroyl phosphate. D-Glyceraldehyde 3-phosphate + Orthophosphate + NAD+ <=> 3-Phospho-D-glyceroyl phosphate + NADH + H+ (R01061, EC 1.2.1.12, 1.2.1.59). Catalysed by glyceraldehyde 3-phosphate dehydrogenase (phosphorylating): Ajs_3960; glyceraldehyde-3-phosphate dehydrogenase (NAD(P)+) (phosphorylating): Ajs_2165, Ajs_2680. Alternatively: D-Glyceraldehyde 3-phosphate + Orthophosphate + NADP+ <=> 3-Phospho-D-glyceroyl phosphate + NADPH + H+ (R01063, EC 1.2.1.59). Catalysed by glyceraldehyde-3-phosphate dehydrogenase (NAD(P)+) (phosphorylating): Ajs_2165, Ajs_2680.
(7) 3-Phospho-D-glyceroyl phosphate <=> 3-Phospho-D-glycerate. ATP + 3-Phospho-D-glycerate <=> ADP + 3-Phospho-D-glyceroyl phosphate (R01512, EC 2.7.2.3). Catalysed by phosphoglycerate kinase: Ajs_4056.
(8) 3-Phospho-D-glycerate <=> 2-Phospho-D-glycerate. 2-Phospho-D-glycerate <=> 3-Phospho-D-glycerate (R01518, EC 5.4.2.11). Catalysed by 2,3-bisphosphoglycerate-dependent phosphoglycerate mutase: Ajs_3505; 2,3-bisphosphoglycerate-dependent phosphoglycerate mutase: Ajs_0491.
(9) 2-Phospho-D-glycerate <=> Phosphoenolpyruvate. 2-Phospho-D-glycerate <=> Phosphoenolpyruvate + H2O (R00658, EC 4.2.1.11). Catalysed by enolase 1/2/3: Ajs_0997.
(10) Phosphoenolpyruvate => Pyruvate. ATP + Pyruvate <=> ADP + Phosphoenolpyruvate (R00200, EC 2.7.1.40). Catalysed by pyruvate kinase: Ajs_3956.

Reaction sequence 2:
(1) Oxaloacetate => Phosphoenolpyruvate. GTP + Oxaloacetate <=> GDP + Phosphoenolpyruvate + CO2 (R00431, EC 4.1.1.32). Catalysed by phosphoenolpyruvate carboxykinase (GTP): Ajs_0078. Alternatively: ITP + Oxaloacetate <=> IDP + Phosphoenolpyruvate + CO2 (R00726, EC 4.1.1.32). Catalysed by phosphoenolpyruvate carboxykinase (GTP): Ajs_0078.
(2) Phosphoenolpyruvate <=> 2-Phospho-D-glycerate. Reaction R00658 (Ajs_0997), as in step 9 of reaction sequence 1.
(3) 2-Phospho-D-glycerate <=> 3-Phospho-D-glycerate. Reaction R01518 (Ajs_3505, Ajs_0491), as in step 8 of reaction sequence 1.
(4) 3-Phospho-D-glycerate <=> 3-Phospho-D-glyceroyl phosphate. Reaction R01512 (Ajs_4056), as in step 7 of reaction sequence 1.
(5) 3-Phospho-D-glyceroyl phosphate <=> D-Glyceraldehyde 3-phosphate. Reaction R01061 (Ajs_3960, Ajs_2165, Ajs_2680), as in step 6 of reaction sequence 1. Alternatively: Reaction R01063 (Ajs_2165, Ajs_2680), as in step 6 of reaction sequence 1.
(6) D-Glyceraldehyde 3-phosphate <=> Glycerone phosphate. Reaction R01015 (Ajs_0955), as in step 5 of reaction sequence 1.
(7) Glycerone phosphate + D-Glyceraldehyde 3-phosphate <=> D-Fructose 1,6-bisphosphate. Reaction R01068 (Ajs_3955), as in step 4 of reaction sequence 1.
(8) D-Fructose 1,6-bisphosphate => D-Fructose 6-phosphate. D-Fructose 1,6-bisphosphate + H2O <=> D-Fructose 6-phosphate + Orthophosphate (R00762, EC 3.1.3.11). Catalysed by fructose-1,6-bisphosphatase I: Ajs_2760.

Reaction sequence 3:
(1) Pyruvate + Thiamin diphosphate => 2-(alpha-Hydroxyethyl)thiamine diphosphate. Pyruvate + Thiamin diphosphate <=> 2-(alpha-Hydroxyethyl)thiamine diphosphate + CO2 (R00014, EC 1.2.4.1). Catalysed by pyruvate dehydrogenase E1 component: Ajs_2125, Ajs_1617.
(2) 2-(alpha-Hydroxyethyl)thiamine diphosphate + Enzyme N6-(lipoyl)lysine <=> [Dihydrolipoyllysine-residue acetyltransferase] S-acetyldihydrolipoyllysine + Thiamin diphosphate (R03270, EC 1.2.4.1). Catalysed by pyruvate dehydrogenase E1 component: Ajs_2125, Ajs_1617.
(3) [Dihydrolipoyllysine-residue acetyltransferase] S-acetyldihydrolipoyllysine <=> Acetyl-CoA + Enzyme N6-(dihydrolipoyl)lysine. Acetyl-CoA + Enzyme N6-(dihydrolipoyl)lysine <=> CoA + [Dihydrolipoyllysine-residue acetyltransferase] S-acetyldihydrolipoyllysine (R02569, EC 2.3.1.12). Catalysed by pyruvate dehydrogenase E2 component (dihydrolipoyllysine-residue acetyltransferase): Ajs_2124.
Alternative to steps 1-3: Pyruvate => Acetyl-CoA. Pyruvate + CoA + NAD+ <=> Acetyl-CoA + CO2 + NADH + H+ (R00209, EC 1.2.1.104). Catalysed by pyruvate dehydrogenase E1 component: Ajs_2125, Ajs_1617; dihydrolipoyl dehydrogenase: Ajs_2245, Ajs_1352, Ajs_2123, Ajs_2096, Ajs_1824; pyruvate dehydrogenase E2 component (dihydrolipoyllysine-residue acetyltransferase): Ajs_2124.
(4) Enzyme N6-(dihydrolipoyl)lysine <=> Enzyme N6-(lipoyl)lysine. Enzyme N6-(dihydrolipoyl)lysine + NAD+ <=> Enzyme N6-(lipoyl)lysine + NADH + H+ (R07618, EC 1.8.1.4). Catalysed by dihydrolipoyl dehydrogenase: Ajs_2245, Ajs_1352, Ajs_2123, Ajs_2096, Ajs_1824.

Further reactions:
beta-D-Glucose => beta-D-Glucose 6-phosphate. ATP + beta-D-Glucose <=> ADP + beta-D-Glucose 6-phosphate (R01600, EC 2.7.1.2). Catalysed by glucokinase: Ajs_0500.
alpha-D-Glucose 6-phosphate <=> beta-D-Glucose 6-phosphate (R02739, EC 5.3.1.9). Catalysed by glucose-6-phosphate isomerase: Ajs_0697.
alpha-D-Glucose 6-phosphate <=> beta-D-Fructose 6-phosphate (R02740, EC 5.3.1.9). Catalysed by glucose-6-phosphate isomerase: Ajs_0697.
D-Fructose 6-phosphate <=> D-Fructose 1,6-bisphosphate. Diphosphate + D-Fructose 6-phosphate <=> Orthophosphate + D-Fructose 1,6-bisphosphate (R00764, EC 2.7.1.90). Catalysed by ATP-dependent phosphofructokinase / diphosphate-dependent phosphofructokinase: Ajs_3260.
Pyruvate <=> Phosphoenolpyruvate. ATP + Pyruvate + H2O <=> AMP + Phosphoenolpyruvate + Orthophosphate (R00199, EC 2.7.9.2). Catalysed by pyruvate, water dikinase: Ajs_2164, Ajs_2879.
Acetyl-CoA => Acetate. ATP + Acetate + CoA <=> ADP + Acetyl-CoA + Orthophosphate (R00229, EC 6.2.1.13). Catalysed by acetate---CoA ligase (ADP-forming): Ajs_3975.
Acetate => Acetyl-CoA. ATP + Acetate + CoA <=> AMP + Diphosphate + Acetyl-CoA (R00235, EC 6.2.1.1). Catalysed by acetyl-CoA synthetase: Ajs_1067.
Acetaldehyde <=> Acetate. Acetaldehyde + NAD+ + H2O <=> Acetate + NADH + H+ (R00710, EC 1.2.1.3). Catalysed by aldehyde dehydrogenase (NAD+): Ajs_1756.
Acetaldehyde <=> Acetate. Acetaldehyde + NADP+ + H2O <=> Acetate + NADPH + H+ (R00711, EC 1.2.1.-). Catalysed by aldehyde dehydrogenase: Ajs_1890.
Ethanol <=> Acetaldehyde. Ethanol + NADP+ <=> Acetaldehyde + NADPH + H+ (R00746, EC 1.1.1.2). Catalysed by alcohol dehydrogenase (NADP+): Ajs_0645.
Ethanol <=> Acetaldehyde. Ethanol + NAD+ <=> Acetaldehyde + NADH + H+ (R00754, EC 1.1.1.1). Catalysed by alcohol dehydrogenase: Ajs_1375; S-(hydroxymethyl)glutathione dehydrogenase / alcohol dehydrogenase: Ajs_2800; alcohol dehydrogenase, propanol-preferring: Ajs_1889.

The pathway described above: Glycolysis / Gluconeogenesis - Acidovorax sp. JS42
KEGG pathway ajs00010
Class: Metabolism > Carbohydrate metabolism

Glycolysis is the process of converting glucose into pyruvate and generating small amounts of ATP (energy) and NADH (reducing power). It is a central pathway that produces important precursor metabolites: six-carbon compounds of glucose-6P and fructose-6P and three-carbon compounds of glycerone-P, glyceraldehyde-3P, glycerate-3P, phosphoenolpyruvate, and pyruvate. Acetyl-CoA, another important precursor metabolite, is produced by oxidative decarboxylation of pyruvate. When the enzyme genes of this pathway are examined in completely sequenced genomes, the reaction steps of three-carbon compounds from glycerone-P to pyruvate form a conserved core module, which is found in almost all organisms and which sometimes contains operon structures in bacterial genomes. Gluconeogenesis is a synthesis pathway of glucose from noncarbohydrate precursors. It is essentially a reversal of glycolysis with minor variations of alternative paths.

Modules complete in this genome:
Glycolysis, core module involving three-carbon compounds (M00002)
Gluconeogenesis, oxaloacetate => fructose-6P (M00003)
Glycolysis (Embden-Meyerhof pathway), glucose => pyruvate (M00001)
Pyruvate oxidation, pyruvate => acetyl-CoA (M00307)
